Pentose and glucuronate interconversions - Alkalihalophilus pseudofirmus
KEGG pathway bpf00040
Organism: Alkalihalophilus pseudofirmus (Prokaryotes > Bacteria > Bacilli > Alkalihalophilus)
Projected from a reference pathway through KEGG orthologs, so not all of it need apply to this organism.
Class: Metabolism > Carbohydrate metabolism

[Reactions]
UDP-glucose <=> UDP-glucuronate. UDP-glucose + H2O + 2 NAD+ <=> UDP-glucuronate + 2 NADH + 2 H+ (R00286, EC 1.1.1.22). Catalysed by UDPglucose 6-dehydrogenase: ugd (BpOF4_06530).
Xylitol <=> D-Xylulose. Xylitol + NAD+ <=> D-Xylulose + NADH + H+ (R01896, EC 1.1.1.14). Catalysed by L-iditol 2-dehydrogenase: BpOF4_01975.
D-Glucose 1-phosphate => UDP-glucose. UTP + D-Glucose 1-phosphate <=> Diphosphate + UDP-glucose (R00289, EC 2.7.7.9). Catalysed by UTP--glucose-1-phosphate uridylyltransferase: gtaB (BpOF4_06590).
2,5-Dioxopentanoate => 2-Oxoglutarate. 2,5-Dioxopentanoate + NAD+ + H2O <=> 2-Oxoglutarate + NADH + H+ (R11768, EC 1.2.1.-). Catalysed by alpha-ketoglutaric semialdehyde dehydrogenase: BpOF4_21524.
D-Ribulose 5-phosphate <=> D-Xylulose 5-phosphate (R01529, EC 5.1.3.1). Catalysed by ribulose-phosphate 3-epimerase: rpeA (BpOF4_00415).

[Compounds on the reference map, across all species]
Pyruvate; 2-Oxoglutarate; UDP-glucose; D-Glucose 1-phosphate; Glycerone phosphate; Glycerol; UDP-glucuronate; D-Xylose; D-Glucuronate; D-Ribulose 5-phosphate; 2-Dehydro-3-deoxy-D-gluconate; D-Arabinose; D-Xylulose 5-phosphate; L-Arabinose; Glycolaldehyde; D-Ribulose; D-Xylulose; L-Xylulose; D-Galacturonate; Xylitol; 2,5-Dioxopentanoate; Pectate; Ribitol; D-Lyxose; D-Xylonate; L-Ribulose; D-Mannonate; L-Arabitol; D-Tagaturonate; 3-Dehydro-L-gulonate; Pectin; CDP-ribitol; L-Gulonate; D-Altronate; D-Fructuronate; D-Ribitol 5-phosphate; L-Ribulose 5-phosphate; L-Lyxose; D-Arabitol; D-Xylonolactone; Digalacturonate; L-Glyceraldehyde; D-Xylono-1,4-lactone; beta-D-Glucuronoside; L-Xylulose 5-phosphate; 2-Dehydro-3-deoxy-D-xylonate; 5-Dehydro-4-deoxy-D-glucuronate; (4S)-4,6-Dihydroxy-2,5-dioxohexanoate; (4R,5S)-4,5,6-Trihydroxy-2,3-dioxohexanoate; D-Glucuronate 1-phosphate; L-Xylonate; L-Lyxonate; 4-(4-Deoxy-alpha-D-gluc-4-enuronosyl)-D-galacturonate; L-Xylulose 1-phosphate; 3-Dehydro-L-gulonate 6-phosphate; L-Galactonate; 2-Dehydro-3-deoxy-L-galactonate; D-Ribulose 1-phosphate; 4-Deoxy-L-threo-hex-4-enopyranuronate

[Related pathways]
Glycolysis / Gluconeogenesis; Citrate cycle (TCA cycle); Pentose phosphate pathway; Galactose metabolism; Ascorbate and aldarate metabolism; Amino sugar and nucleotide sugar metabolism; Glycerolipid metabolism; Inositol phosphate metabolism; Riboflavin metabolism
